# Fluorobenzoate degradation - Shimwellia blattae
KEGG pathway ebt00364
Organism: Shimwellia blattae (Prokaryotes > Bacteria > Enterobacteria > Shimwellia)
Projected from a reference pathway through KEGG orthologs, so not all of it need apply to this organism.
Class: Metabolism > Xenobiotics biodegradation and metabolism

Reactions:
  2-Bromomaleylacetate => 2-Maleylacetate. 2-Bromomaleylacetate + NADH + H+ <=> 2-Maleylacetate + NAD+ + Bromide (R07781, EC 1.3.1.32). Catalysed by maleylacetate reductase: EBL_c11390.
  2-Fluorobenzoate => 2-Fluorocyclohexadiene-cis,cis-1,2-diol-1-carboxylate. 2-Fluorobenzoate + NADH + H+ + Oxygen <=> 2-Fluorocyclohexadiene-cis,cis-1,2-diol-1-carboxylate + NAD+ (R08100, EC 1.14.12.10). Catalysed by benzoate/toluate 1,2-dioxygenase subunit alpha: EBL_c18130; benzoate/toluate 1,2-dioxygenase subunit beta: EBL_c18140; benzoate/toluate 1,2-dioxygenase reductase component: EBL_c18150.
  2-Fluorobenzoate => 6-Fluorocyclohexadiene-cis,cis-1,2-diol-1-carboxylate. 2-Fluorobenzoate + NADH + H+ + Oxygen <=> 6-Fluorocyclohexadiene-cis,cis-1,2-diol-1-carboxylate + NAD+ (R08101, EC 1.14.12.10). Catalysed by benzoate/toluate 1,2-dioxygenase subunit alpha: EBL_c18130; benzoate/toluate 1,2-dioxygenase subunit beta: EBL_c18140; benzoate/toluate 1,2-dioxygenase reductase component: EBL_c18150.
  3-Fluorocatechol => 2-Fluoro-cis,cis-muconate. 3-Fluorocatechol + Oxygen <=> 2-Fluoro-cis,cis-muconate (R08114, EC 1.13.11.1). Catalysed by catechol 1,2-dioxygenase: EBL_c18120.
  5-Fluoromuconolactone => 2-Maleylacetate. 5-Fluoromuconolactone + H2O <=> 2-Maleylacetate + Hydrofluoric acid (R08120, EC 3.1.1.45). Catalysed by carboxymethylenebutenolidase: EBL_c37600.
  4-Fluorocatechol => 3-Fluoro-cis,cis-muconate. 4-Fluorocatechol + Oxygen <=> 3-Fluoro-cis,cis-muconate (R08115, EC 1.13.11.1). Catalysed by catechol 1,2-dioxygenase: EBL_c18120.
  3-Fluoro-cis,cis-muconate <=> 4-Fluoromuconolactone (R08116, EC 5.5.1.1). Catalysed by muconate cycloisomerase: EBL_c18100.
  4-Fluoromuconolactone => 2-Maleylacetate. 4-Fluoromuconolactone + H2O <=> 2-Maleylacetate + Hydrofluoric acid (R08121, EC 3.1.1.45). Catalysed by carboxymethylenebutenolidase: EBL_c37600.
  3-Fluorobenzoate => 3-Fluorocyclohexadiene-cis,cis-1,2-diol-1-carboxylate. 3-Fluorobenzoate + NADH + Oxygen + H+ <=> 3-Fluorocyclohexadiene-cis,cis-1,2-diol-1-carboxylate + NAD+ (R08108, EC 1.14.12.10). Catalysed by benzoate/toluate 1,2-dioxygenase subunit alpha: EBL_c18130; benzoate/toluate 1,2-dioxygenase subunit beta: EBL_c18140; benzoate/toluate 1,2-dioxygenase reductase component: EBL_c18150.
  3-Fluorocyclohexadiene-cis,cis-1,2-diol-1-carboxylate => 3-Fluorocatechol. 3-Fluorocyclohexadiene-cis,cis-1,2-diol-1-carboxylate + NAD+ <=> 3-Fluorocatechol + NADH + CO2 + H+ (R08111, EC 1.3.1.25). Catalysed by dihydroxycyclohexadiene carboxylate dehydrogenase: EBL_c18160.
  3-Fluorobenzoate => 5-Fluorocyclohexadiene-cis,cis-1,2-diol-1-carboxylate. 3-Fluorobenzoate + NADH + H+ + Oxygen <=> 5-Fluorocyclohexadiene-cis,cis-1,2-diol-1-carboxylate + NAD+ (R08109, EC 1.14.12.10). Catalysed by benzoate/toluate 1,2-dioxygenase subunit alpha: EBL_c18130; benzoate/toluate 1,2-dioxygenase subunit beta: EBL_c18140; benzoate/toluate 1,2-dioxygenase reductase component: EBL_c18150.
  5-Fluorocyclohexadiene-cis,cis-1,2-diol-1-carboxylate => 4-Fluorocatechol. 5-Fluorocyclohexadiene-cis,cis-1,2-diol-1-carboxylate + NAD+ <=> 4-Fluorocatechol + NADH + CO2 + H+ (R08112, EC 1.3.1.25). Catalysed by dihydroxycyclohexadiene carboxylate dehydrogenase: EBL_c18160.
  4-Fluorobenzoate => 4-Fluorocyclohexadiene-cis,cis-1,2-diol-1-carboxylate. 4-Fluorobenzoate + NADH + H+ + Oxygen <=> 4-Fluorocyclohexadiene-cis,cis-1,2-diol-1-carboxylate + NAD+ (R08110, EC 1.14.12.10). Catalysed by benzoate/toluate 1,2-dioxygenase subunit alpha: EBL_c18130; benzoate/toluate 1,2-dioxygenase subunit beta: EBL_c18140; benzoate/toluate 1,2-dioxygenase reductase component: EBL_c18150.
  4-Fluorocyclohexadiene-cis,cis-1,2-diol-1-carboxylate => 4-Fluorocatechol. 4-Fluorocyclohexadiene-cis,cis-1,2-diol-1-carboxylate + NAD+ <=> 4-Fluorocatechol + NADH + CO2 + H+ (R08113, EC 1.3.1.25). Catalysed by dihydroxycyclohexadiene carboxylate dehydrogenase: EBL_c18160.
